L-proline biosynthesis in Pseudomonas brassicae

Class: Amino-acid biosynthesis. Proteins placed by automatic annotation (unreviewed entries).

Sub-pathway: L-glutamate 5-semialdehyde from L-glutamate
Step 1 of 2: glutamate 5-kinase (EC 2.7.2.11). Genes: proB (G3436_24080, A0A6B3NWU6)
  L-glutamate + ATP = L-glutamyl 5-phosphate + ADP [RHEA:14877]
Step 2 of 2: glutamate-5-semialdehyde dehydrogenase (EC 1.2.1.41). Genes: G3436_05950 (A0A6B3NJV7)
  L-glutamate 5-semialdehyde + phosphate + NADP(+) = L-glutamyl 5-phosphate + NADPH + H(+) [RHEA:19541]

Sub-pathway: L-proline from L-glutamate 5-semialdehyde
Step 1 of 1: pyrroline-5-carboxylate reductase (EC 1.5.1.2). Genes: proC (G3436_21845, A0A6B3NVM6)
  L-proline + NAD(+) = (S)-1-pyrroline-5-carboxylate + NADH + 2 H(+) [RHEA:14105]
  L-proline + NADP(+) = (S)-1-pyrroline-5-carboxylate + NADPH + 2 H(+) [RHEA:14109]
